Chlorella Ohadii GEM (fayazsoleymani/c_ohadii_GEM): L-arginine biosynthesis II (acetyl cycle)
Organism: Chlorella ohadii
6 reactions and 6 genes.

1. arginyl-tRNA--protein transferase (RXN-17889), EC 2.3.2.8
   Charged-ARG-tRNAs + Proteins-With-N-Terminal-Asp -> ARG-tRNAs + L-arginyl-L-aspartyl-Peptides + H+  (cytoplasm)
   Genes: KAI7844474.1

2. N-acylphosphatidylethanolamine-hydrolysing phospholipase (RXN-12116), EC 3.1.4.54
   H2O + N-Acylphosphatidylethanolamines -> N-Acylethanolamines + H+ + L-PHOSPHATIDATE  (cytoplasm)
   Genes: KAI7844885.1

3. protein-lysine deacetylase (RXN0-7078), EC 2.3.1.286
   CPD3O-0 + NAD+ + H2O -> 2''-O-acetyl-ADP-ribose + nicotinamide + Protein-L-lysine  (cytoplasm)
   Genes: KAI7836538.1

4. 5'-GMP-nucleotidase;guanosine-5'-phosphate phosphohydrolase;GMP 5'-nucleotidase (RXN-7609), EC 3.1.3.5
   H2O + GMP -> guanosine + phosphate  (cytoplasm)
   Genes: KAI7836112.1 or KAI7837934.1
   KEGG R01227

5. 2-iminopropanoate aminohydrolase (R11099)
   2-iminopropanoate + H2O -> ammonia + pyruvate  (cytoplasm)
   Genes: KAI7845641.1 Closed in the default model.

6. tRXN_Reduced-ferredoxins_cy_en
   Reduced-ferredoxins [cytoplasm] -> Reduced-ferredoxins [endoplasmicReticulum] Closed in the default model.

Genes: KAI7844474.1, KAI7844885.1, KAI7836538.1, KAI7836112.1, KAI7837934.1, KAI7845641.1